Phenylacetate degradation in Caballeronia catudaia

Class: Aromatic compound metabolism. Proteins placed by automatic annotation (unreviewed entries).

Member: phenylacetate--CoA ligase (EC 6.2.1.30). Genes: AWB75_03922 (A0A158BRW1), AWB75_06409 (A0A158D901)
  2-phenylacetate + ATP + CoA = phenylacetyl-CoA + AMP + diphosphate [RHEA:20956]
